Pathway: Folate biosynthesis - Tenuifilum thalassicum
KEGG pathway ttz00790
Organism: Tenuifilum thalassicum (Prokaryotes > Bacteria > Bacteroidota > Tenuifilum)
The steps and any description are KEGG's general ones. This genome's genes are matched to them by orthology.
Class: Metabolism > Metabolism of cofactors and vitamins

[Tetrahydrofolate biosynthesis, GTP => THF (module M00126, complete in this genome)]
Step 1: GTP => Formamidopyrimidine nucleoside triphosphate. GTP + H2O <=> Formamidopyrimidine nucleoside triphosphate (R00428, EC 3.5.4.16). Catalysed by GTP cyclohydrolase IA: folE (FHG85_03560).
Step 2: Formamidopyrimidine nucleoside triphosphate => 2,5-Diaminopyrimidine nucleoside triphosphate. Formamidopyrimidine nucleoside triphosphate + H2O <=> 2,5-Diaminopyrimidine nucleoside triphosphate + Formate (R05046, EC 3.5.4.16). Catalysed by GTP cyclohydrolase IA: folE.
Step 3: 2,5-Diaminopyrimidine nucleoside triphosphate <=> 2,5-Diamino-6-(5'-triphosphoryl-3',4'-trihydroxy-2'-oxopentyl)-amino-4-oxopyrimidine (R05048, EC 3.5.4.16). Catalysed by GTP cyclohydrolase IA: folE.
Step 4: 2,5-Diamino-6-(5'-triphosphoryl-3',4'-trihydroxy-2'-oxopentyl)-amino-4-oxopyrimidine => 7,8-Dihydroneopterin 3'-triphosphate. 7,8-Dihydroneopterin 3'-triphosphate + H2O <=> 2,5-Diamino-6-(5'-triphosphoryl-3',4'-trihydroxy-2'-oxopentyl)-amino-4-oxopyrimidine (R04639, EC 3.5.4.16). Catalysed by GTP cyclohydrolase IA: folE.
Step 5: 7,8-Dihydroneopterin 3'-triphosphate => Dihydroneopterin phosphate. Reaction R04638. No gene is listed for this step.
Step 6: Dihydroneopterin phosphate => 7,8-Dihydroneopterin. Reaction R04621. No gene is listed for this step.
- Alternative to steps 5-6: 7,8-Dihydroneopterin 3'-triphosphate => 7,8-Dihydroneopterin. 7,8-Dihydroneopterin 3'-triphosphate + 3 H2O <=> 7,8-Dihydroneopterin + 3 Orthophosphate (R04620, EC 3.1.3.1). Catalysed by alkaline phosphatase: FHG85_01970.
Step 7: 7,8-Dihydroneopterin => 6-(Hydroxymethyl)-7,8-dihydropterin. 7,8-Dihydroneopterin <=> Glycolaldehyde + 6-(Hydroxymethyl)-7,8-dihydropterin (R03504, EC 4.1.2.25). Catalysed by 7,8-dihydroneopterin aldolase/epimerase/oxygenase: folB (FHG85_11980).
Step 8: 6-(Hydroxymethyl)-7,8-dihydropterin => 6-Hydroxymethyl-7,8-dihydropterin diphosphate. ATP + 6-(Hydroxymethyl)-7,8-dihydropterin <=> AMP + 6-Hydroxymethyl-7,8-dihydropterin diphosphate (R03503, EC 2.7.6.3). Catalysed by 2-amino-4-hydroxy-6-hydroxymethyldihydropteridine diphosphokinase: folK (FHG85_00160).
Step 9: From the product of step 7: 6-(Hydroxymethyl)-7,8-dihydropterin => Dihydropteroate. 6-(Hydroxymethyl)-7,8-dihydropterin + 4-Aminobenzoate <=> Dihydropteroate + H2O (R03066, EC 2.5.1.15). Catalysed by dihydropteroate synthase: folP (FHG85_05425).
Step 10: From the product of step 8: 6-Hydroxymethyl-7,8-dihydropterin diphosphate => Dihydropteroate. 6-Hydroxymethyl-7,8-dihydropterin diphosphate + 4-Aminobenzoate <=> Diphosphate + Dihydropteroate (R03067, EC 2.5.1.15). Catalysed by dihydropteroate synthase: folP.
Step 11: Dihydropteroate => Dihydrofolate. ATP + Dihydropteroate + L-Glutamate <=> ADP + Orthophosphate + Dihydrofolate (R02237, EC 6.3.2.12, 6.3.2.17). Catalysed by dihydrofolate synthase / folylpolyglutamate synthase: FHG85_04215.
Step 12: Dihydrofolate <=> Tetrahydrofolate. Tetrahydrofolate + NAD+ <=> Dihydrofolate + NADH + H+ (R00936, EC 1.5.1.3). Catalysed by dihydrofolate reductase: FHG85_01770. Alternatively: Tetrahydrofolate + NADP+ <=> Dihydrofolate + NADPH + H+ (R00939, EC 1.5.1.3). Catalysed by dihydrofolate reductase: FHG85_01770.

[PreQ1 biosynthesis, GTP => 7-Aminomethyl-7-deazaguanine (module M00988, partly present)]
Step 1: GTP => Formamidopyrimidine nucleoside triphosphate. Reaction R00428 (folE), as in step 1 of module M00126.
Step 2: Formamidopyrimidine nucleoside triphosphate => 2,5-Diaminopyrimidine nucleoside triphosphate. Reaction R05046 (folE), as in step 2 of module M00126.
Step 3: 2,5-Diaminopyrimidine nucleoside triphosphate => 2,5-Diamino-6-(5'-triphosphoryl-3',4'-trihydroxy-2'-oxopentyl)-amino-4-oxopyrimidine. Reaction R05048 (folE), as in step 3 of module M00126.
Step 4: 2,5-Diamino-6-(5'-triphosphoryl-3',4'-trihydroxy-2'-oxopentyl)-amino-4-oxopyrimidine => 7,8-Dihydroneopterin 3'-triphosphate. Reaction R04639 (folE), as in step 4 of module M00126.
Step 5: 7,8-Dihydroneopterin 3'-triphosphate => 6-Carboxy-5,6,7,8-tetrahydropterin. 7,8-Dihydroneopterin 3'-triphosphate + H2O <=> 6-Carboxy-5,6,7,8-tetrahydropterin + Acetaldehyde + Triphosphate (R09959, EC 4.1.2.50). Catalysed by 6-pyruvoyltetrahydropterin/6-carboxytetrahydropterin synthase: FHG85_12580, FHG85_03565.
Step 6: 6-Carboxy-5,6,7,8-tetrahydropterin => 7-Carboxy-7-carbaguanine. 6-Carboxy-5,6,7,8-tetrahydropterin <=> 7-Carboxy-7-carbaguanine + Ammonia (R10002, EC 4.3.99.3). Catalysed by 7-carboxy-7-deazaguanine synthase: FHG85_04965.
Step 7: 7-Carboxy-7-carbaguanine => 7-Cyano-7-carbaguanine. Reaction R09978. No gene is listed for this step.
Step 8: 7-Cyano-7-carbaguanine => 7-Aminomethyl-7-carbaguanine. Reaction R07605. No gene is listed for this step.

[Further reactions]
- GTP => 2,5-Diamino-6-(5-phospho-D-ribosylamino)pyrimidin-4(3H)-one. GTP + 4 H2O <=> Formate + 2,5-Diamino-6-(5-phospho-D-ribosylamino)pyrimidin-4(3H)-one + 2 Orthophosphate (R00425, EC 3.5.4.25). Catalysed by 3,4-dihydroxy 2-butanone 4-phosphate synthase / GTP cyclohydrolase II: FHG85_09920.
- 7,8-Dihydroneopterin 3'-triphosphate => 6-Pyruvoyltetrahydropterin. 7,8-Dihydroneopterin 3'-triphosphate <=> 6-Pyruvoyltetrahydropterin + Triphosphate (R04286, EC 4.2.3.12). Catalysed by 6-pyruvoyltetrahydropterin/6-carboxytetrahydropterin synthase: FHG85_12580, FHG85_03565.
- GTP => (8S)-3',8-Cyclo-7,8-dihydroguanosine 5'-triphosphate. GTP + S-Adenosyl-L-methionine + Reduced acceptor <=> (8S)-3',8-Cyclo-7,8-dihydroguanosine 5'-triphosphate + 5'-Deoxyadenosine + L-Methionine + Acceptor (R09394, EC 4.1.99.22). Catalysed by GTP 3',8-cyclase: FHG85_08985.
- (8S)-3',8-Cyclo-7,8-dihydroguanosine 5'-triphosphate => Precursor Z. (8S)-3',8-Cyclo-7,8-dihydroguanosine 5'-triphosphate + H2O <=> Precursor Z + Diphosphate (R11372, EC 4.6.1.17). Catalysed by cyclic pyranopterin monophosphate synthase: moaC (FHG85_08980).
- Adenylated molybdopterin => Molybdoenzyme molybdenum cofactor. Adenylated molybdopterin + Molybdate <=> Molybdoenzyme molybdenum cofactor + AMP + H2O (R09735, EC 2.10.1.1). Catalysed by molybdopterin molybdotransferase: FHG85_08990.
- 7,8-Dihydroneopterin => 7,8-Dihydroxanthopterin. 7,8-Dihydroneopterin + Oxygen <=> 7,8-Dihydroxanthopterin + Formate + Glycolaldehyde (R11037, EC 1.13.11.81). Catalysed by 7,8-dihydroneopterin aldolase/epimerase/oxygenase: folB.
- 7,8-Dihydroneopterin <=> 7,8-Dihydromonapterin (R11073, EC 5.1.99.8). Catalysed by 7,8-dihydroneopterin aldolase/epimerase/oxygenase: folB.
- Dihydrofolate <=> Folate. Dihydrofolate + NAD+ <=> Folate + NADH + H+ (R02235, EC 1.5.1.3). Catalysed by dihydrofolate reductase: FHG85_01770.
- Folate => Tetrahydrofolate. Tetrahydrofolate + 2 NAD+ <=> Folate + 2 NADH + 2 H+ (R00937, EC 1.5.1.3). Catalysed by dihydrofolate reductase: FHG85_01770.
- Tetrahydrofolate <=> THF-L-glutamate. ATP + Tetrahydrofolate + L-Glutamate <=> ADP + Orthophosphate + THF-L-glutamate (R00942, EC 6.3.2.17). Catalysed by dihydrofolate synthase / folylpolyglutamate synthase: FHG85_04215.
- Folate => Tetrahydrofolate. Tetrahydrofolate + 2 NADP+ <=> Folate + 2 NADPH + 2 H+ (R00940, EC 1.5.1.3). Catalysed by dihydrofolate reductase: FHG85_01770.
- Dihydrofolate <=> Folate. Dihydrofolate + NADP+ <=> Folate + NADPH + H+ (R02236, EC 1.5.1.3). Catalysed by dihydrofolate reductase: FHG85_01770.
- 7,8-Dihydrobiopterin => Tetrahydrobiopterin. Tetrahydrobiopterin + NADP+ <=> 7,8-Dihydrobiopterin + NADPH + H+ (R11765, EC 1.5.1.3). Catalysed by dihydrofolate reductase: FHG85_01770.
- Molybdoenzyme molybdenum cofactor => Guanylyl molybdenum cofactor. Molybdoenzyme molybdenum cofactor + GTP <=> Guanylyl molybdenum cofactor + Diphosphate (R11581, EC 2.7.7.77). Catalysed by molybdenum cofactor guanylyltransferase: FHG85_04725.
- Molybdoenzyme molybdenum cofactor => Cytidylyl molybdenum cofactor. Molybdoenzyme molybdenum cofactor + CTP <=> Cytidylyl molybdenum cofactor + Diphosphate (R11582, EC 2.7.7.76). Catalysed by molybdenum cofactor cytidylyltransferase: FHG85_06365.
- Chorismate => 4-Amino-4-deoxychorismate. Chorismate + L-Glutamine <=> 4-Amino-4-deoxychorismate + L-Glutamate (R01716, EC 2.6.1.85). Catalysed by para-aminobenzoate synthetase component I: FHG85_05375.
- THF-polyglutamate <=> THF-polyglutamate. ATP + THF-polyglutamate(n) + L-Glutamate <=> ADP + Orthophosphate + THF-polyglutamate(n+1) (R04241, EC 6.3.2.17). Catalysed by dihydrofolate synthase / folylpolyglutamate synthase: FHG85_04215.

[Modules complete in this genome]
- Tetrahydrofolate biosynthesis, GTP => THF (M00126)
